Complex: Predicted complex AJUBA-EFL1-PTPN21-TRIP6 and others
Organism: Homo sapiens
Complex Portal accession: CPX-16766

Components:
- WTIP (Wilms tumor protein 1-interacting protein, UniProt A6NIX2)
- TRIP6 (Thyroid receptor-interacting protein 6, UniProt Q15654)
- PTPN21 (Tyrosine-protein phosphatase non-receptor type 21, UniProt Q16825)
- EFL1 (Elongation factor-like GTPase 1, UniProt Q7Z2Z2)
- AJUBA (LIM domain-containing protein ajuba, UniProt Q96IF1)

hu.MAP: huMAP3_13342.1
Evidence: machine learning method evidence used in automatic assertion (ECO:0008004)